Photosynthesis > photophosphorylation > photosystem II > photosynthetic acclimation > regulatory acetylation > lysine acetyltransferase (NSI)
Cucumis sativus, MapMan bin assignment (MapMan store resource 536)

Identifier: 1.1.1.5.2.1
Parent bin: Photosynthesis > photophosphorylation > photosystem II > photosynthetic acclimation > regulatory acetylation

Genes assigned to this bin (1):
- csav3_4g027340
